Organism: Miscanthus sinensis
Source: MapMan bin assignment (PLAZA 5.0)

Genes assigned to this bin (2):
- Misin08G222800
- Misin07G428700

MapMan bin: RNA processing > mRNA silencing > transacting siRNA pathway > regulatory protein (CLSY3/4)
Identifier: 16.9.1.2
Parent bin: RNA processing > mRNA silencing > transacting siRNA pathway
